Organism: Hoylesella marshii DSM 16973 = JCM 13450. Proteins placed by automatic annotation (unreviewed entries).

Other members. Genes: lspA (HMPREF0658_1002, E0NS51)

Pathway: lipoprotein biosynthesis (signal peptide cleavage) (protein modification) in Hoylesella marshii DSM 16973 = JCM 13450.
